MapMan bin: RNA processing > RNA surveillance > mRNA deadenylation-dependent decay > XRN4-exoribonuclease cofactor (LARP1)
Species: Zea mays
Database: MapMan bin assignment (PLAZA 5.0)
Identifier: 16.4.2.4
Parent bin: RNA processing > RNA surveillance > mRNA deadenylation-dependent decay

Genes assigned to this bin (1):
- LOC100193028 (uncharacterized LOC100193028)
